N(7)-methylguanine-tRNA biosynthesis in Thermodesulfovibrio aggregans

Class: tRNA modification. Proteins placed by automatic annotation (unreviewed entries).

Member: tRNA (guanine(46)-N(7))-methyltransferase (EC 2.1.1.33). Genes: trmB (TAGGR_11291, A0A0U9HSI7)
  guanosine(46) in tRNA + S-adenosyl-L-methionine = N(7)-methylguanosine(46) in tRNA + S-adenosyl-L-homocysteine [RHEA:42708]
